Pathway: Nitrogen metabolism - Frateuria soli
KEGG pathway fsg00910
Organism: Frateuria soli (Prokaryotes > Bacteria > other Gammaproteobacteria > Frateuria)
Projected from a reference pathway through KEGG orthologs, so not all of it need apply to this organism.
Class: Metabolism > Energy metabolism

[Denitrification, nitrate => nitrogen (module M00529, partly present)]
Step 1: Nitrate <=> Nitrite. Reaction R00798. No gene is listed for this step.
Step 2: Nitrite => Nitric oxide. Nitric oxide + H2O + Ferricytochrome c <=> Nitrite + Ferrocytochrome c + H+ (R00783, EC 1.7.2.1). Catalysed by nitrite reductase (NO-forming): nirK (LQ771_07050), nirK (LQ771_12335). Alternatively: Nitric oxide + H2O + Oxidized azurin <=> Nitrite + Reduced azurin + H+ (R00785, EC 1.7.2.1). Catalysed by nitrite reductase (NO-forming): nirK.
Step 3: Nitric oxide => Nitrous oxide. 2 Nitric oxide + 2 Ferrocytochrome c + 2 H+ <=> Nitrous oxide + 2 Ferricytochrome c + H2O (R00294, EC 1.7.2.5). Catalysed by nitric oxide reductase subunit B: LQ771_06315, LQ771_06940.
Step 4: Nitrous oxide => Nitrogen. Nitrogen + 2 Ferricytochrome c + H2O <=> Nitrous oxide + 2 Ferrocytochrome c + 2 H+ (R02804, EC 1.7.2.4). Catalysed by nitrous-oxide reductase: LQ771_11300.

[Further reactions]
- Ammonia => L-Glutamine. ATP + L-Glutamate + Ammonia <=> ADP + Orthophosphate + L-Glutamine (R00253, EC 6.3.1.2). Catalysed by glutamine synthetase: glnA (LQ771_14730).
- L-Glutamate <=> Ammonia. L-Glutamate + NAD+ + H2O <=> 2-Oxoglutarate + Ammonia + NADH + H+ (R00243, EC 1.4.1.2). Catalysed by glutamate dehydrogenase: LQ771_04435.
- CO2 => HCO3-. HCO3- + H+ <=> CO2 + H2O (R10092, EC 4.2.1.1). Catalysed by carbonic anhydrase: can (LQ771_09725).
- 2-Nitropropane => Nitrite. Ethylnitronate + Oxygen + Reduced FMN <=> Acetaldehyde + Nitrite + FMN + H2O (R00025, EC 1.13.12.16). Catalysed by nitronate monooxygenase: LQ771_09125.
